Protein homeostasis > proteolysis > metallopeptidase activities > M8-class metalloprotease (Leishmanolysin)
Prasinoderma coloniale, MapMan bin assignment (PLAZA 5.0)

Identifier: 19.4.5.2
Parent bin: Protein homeostasis > proteolysis > metallopeptidase activities

Genes assigned to this bin (2):
- PRCOL_00001495
- PRCOL_00006675
